RBP4
Organism: Callithrix jacchus

Receptors in cell-cell communication lists:
1. STRA6: listed by ConnectomeDB2025; inferred from the human pair; PMID 23959802
2. TLR4: listed by ConnectomeDB2025; inferred from the human pair; PMID 33214151